Pathway: Ribosome biogenesis in eukaryotes - Microbacterium rhizosphaerae
KEGG pathway mrg03008
Organism: Microbacterium rhizosphaerae (Prokaryotes > Bacteria > Actinomycetota > Microbacterium)
Projected from a reference pathway through KEGG orthologs, so not all of it need apply to this organism.
Class: Genetic Information Processing > Translation

Genes
- rnc (SM116_10650): ribonuclease III [K03685; EC 3.1.26.3]
- orn (SM116_08105): oligoribonuclease [K13288; EC 3.1.-.-]
